L-proline biosynthesis in Flavobacterium gillisiae

Class: Amino-acid biosynthesis. Proteins placed by automatic annotation (unreviewed entries).

Sub-pathway: L-glutamate 5-semialdehyde from L-glutamate
Step 1 of 2: glutamate 5-kinase (EC 2.7.2.11). Genes: proB (SAMN05443667_107230, A0A1H4DHZ3)
  L-glutamate + ATP = L-glutamyl 5-phosphate + ADP [RHEA:14877]
Step 2 of 2: glutamate-5-semialdehyde dehydrogenase (EC 1.2.1.41). Genes: proA (SAMN05443667_107231, A0A1H4DGL8)
  L-glutamate 5-semialdehyde + phosphate + NADP(+) = L-glutamyl 5-phosphate + NADPH + H(+) [RHEA:19541]

Sub-pathway: L-proline from L-glutamate 5-semialdehyde
Step 1 of 1: pyrroline-5-carboxylate reductase (EC 1.5.1.2). Genes: proC (SAMN05443667_102155, A0A1H3YXI5)
  L-proline + NAD(+) = (S)-1-pyrroline-5-carboxylate + NADH + 2 H(+) [RHEA:14105]
  L-proline + NADP(+) = (S)-1-pyrroline-5-carboxylate + NADPH + 2 H(+) [RHEA:14109]

Not placed at a step:
Other members. Genes: SAMN05443667_114128 (A0A1H4FS54)
